Organism: Palleronia salina. Proteins placed by automatic annotation (unreviewed entries).

Sub-pathway: L-alanine and anthranilate from L-kynurenine
Step 1 of 1: kynureninase (EC 3.7.1.3). Genes: kynU (SAMN04488012_108109, A0A1M6ITZ8)
  L-kynurenine + H2O = anthranilate + L-alanine + H(+) [RHEA:16813]
  3-hydroxy-L-kynurenine + H2O = 3-hydroxyanthranilate + L-alanine + H(+) [RHEA:25143]

Pathway: L-kynurenine degradation (amino-acid degradation) in Palleronia salina.
